(R)-pantothenate biosynthesis in Flavobacterium succinicans

Class: Cofactor biosynthesis. Proteins placed by automatic annotation (unreviewed entries).

Sub-pathway: (R)-pantoate from 3-methyl-2-oxobutanoate
Step 1 of 2: 3-methyl-2-oxobutanoate hydroxymethyltransferase (EC 2.1.2.11). Genes: panB (FLB_08880, A0A199XUD8), panB (SAMN05444143_112102, A0A1I4YTK9)
  (6R)-5,10-methylene-5,6,7,8-tetrahydrofolate + 3-methyl-2-oxobutanoate + H2O = 2-dehydropantoate + (6S)-5,6,7,8-tetrahydrofolate [RHEA:11824]

Sub-pathway: beta-alanine from L-aspartate
Step 1 of 1: aspartate 1-decarboxylase (EC 4.1.1.11). Genes: panD (FLB_22970, A0A199XP41), panD (SAMN05444143_104199, A0A1I4VA94)
  L-aspartate + H(+) = beta-alanine + CO2 [RHEA:19497]

Sub-pathway: (R)-pantothenate from (R)-pantoate and beta-alanine
Step 1 of 1: pantoate--beta-alanine ligase (AMP-forming) (EC 6.3.2.1). Genes: panC (FLB_22980, A0A199XQA4), panC (SAMN05444143_104198, A0A1I4VA82)
  (R)-pantoate + beta-alanine + ATP = (R)-pantothenate + AMP + diphosphate + H(+) [RHEA:10912]
